Pathway: Sulfur relay system - Clostridium diolis
KEGG pathway cdy04122
Organism: Clostridium diolis (Prokaryotes > Bacteria > Clostridia > Clostridium)
The steps and any description are KEGG's general ones. This genome's genes are matched to them by orthology.
Class: Genetic Information Processing > Folding, sorting and degradation

Ubiquitin and ubiquitin-like proteins (Ubls) are signalling messengers that control many cellular functions, such as cell proliferation, apoptosis, and DNA repair. It is suggested that Ub-protein modification evolved from prokaryotic sulfurtransfer systems. Molybdenum cofactor (Moco) and thiamin are sulfur-containing cofactors whose biosynthesis includes a key sulfur transfer step that uses unique sulfur carrier proteins, MoaD and ThiS. Ubiquitin, MoaD, and ThiS are all structurally related proteins whose C-termini are activated through adenylation by homologous E1-like enzymes. s2T biosynthesis may share similar chemistry with Moco and thiamin synthesis. In Saccharomyces cerevisiae, Urm1 and Uba4 function as part of a ubl protein conjugation system, though they have sequence homology to bacterial sulfur-transfer enzymes and the ability to function in sulfur transfer.

## Interactions and regulation (reference wiring, genes placed by orthology)
* nifS/F3K33_07005 [iscS] activates moeB.
* nifS/F3K33_07005 [iscS] activates thiI.
* thiI binds thiF.
* thiS activates thiF.

## Genes
* mnmA (F3K33_05955): tRNA 2-thiouridine(34) synthase MnmA [K00566; EC 2.8.1.13]
* thiF (F3K33_03665): sulfur carrier protein ThiS adenylyltransferase ThiF [K03148; EC 2.7.7.73]
* thiI (F3K33_07010): tRNA 4-thiouridine(8) synthase ThiI [K03151; EC 2.8.1.4]
* thiS (F3K33_07885): sulfur carrier protein [K03154]
* thiS (F3K33_11360): sulfur carrier protein [K03154]
* moaC (F3K33_02820): cyclic pyranopterin monophosphate synthase MoaC [K03637; EC 4.6.1.17]
* moaC (F3K33_09920): cyclic pyranopterin monophosphate synthase MoaC [K03637; EC 4.6.1.17]
* moaC (F3K33_19370): cyclic pyranopterin monophosphate synthase MoaC [K03637; EC 4.6.1.17]
* moaA (F3K33_02825): GTP 3',8-cyclase MoaA [K03639; EC 4.1.99.22]
* moaA (F3K33_09915): GTP 3',8-cyclase MoaA [K03639; EC 4.1.99.22]
* moaA (F3K33_19375): GTP 3',8-cyclase MoaA [K03639; EC 4.1.99.22]
* F3K33_19425: MogA/MoaB family molybdenum cofactor biosynthesis protein [K03831; EC 2.7.7.75]
* nifS (F3K33_05945): cysteine desulfurase NifS [K04487; EC 2.8.1.7]
* F3K33_07005: cysteine desulfurase [K04487; EC 2.8.1.7]
* moeB (F3K33_11365): molybdopterin-synthase adenylyltransferase MoeB [K21029; EC 2.7.7.80]
* F3K33_11390: M67 family metallopeptidase [K21140; EC 3.13.1.6]
